A KEGG organism pathway
Organism: Helicobacter cholecystus (Prokaryotes > Bacteria > Campylobacterota > Helicobacter)
The steps and any description are KEGG's general ones. This genome's genes are matched to them by orthology.

## Genes
  ddl (NCTC13205_00132): D-alanyl-alanine synthetase A [K01921; EC 6.3.2.4]
  alr (NCTC13205_00392): alanine racemase [K01775; EC 5.1.1.1]
  murF (NCTC13205_00134): UDP-N-acetylmuramoylalanyl-D-glutamyl-2,6-diaminopimelate--ligase [K01929; EC 6.3.2.10]
  mraY (NCTC13205_01197): phospho-N-acetylmuramoyl-pentapeptide-transferase [K01000; EC 2.7.8.13]
  murG (NCTC13205_00708): N-acetylglucosaminyl transferase [K02563; EC 2.4.1.227]

Name of this pathway: Vancomycin resistance - Helicobacter cholecystus
KEGG pathway hcl01502
Class: Human Diseases > Drug resistance: antimicrobial
